One subsystem of Gut microbiome atlas model msp_0998, a genome-scale metabolic model of unclassified Candidatus Gastranaerophilales (metagenomic species pangenome msp_0998): 9 reactions.
The model file names no subsystems; reactions are grouped by the subsystem or pathway that their identifiers have in BiGG, VMH, KEGG or MetaCyc, so a group may be only a fragment of its pathway.

- H2O + NADP + 2,5-Dioxopentanoate → NADPH + 2-Oxoglutarate + 2 H+ in the cytosol. 2,5-dioxopentanoate:NADP+ 5-oxidoreductase (EC 1.2.1.26), no gene assigned.
- H2O + 2 NAD + UDP-glucose → 2 NADH + 3 H+ + UDPglucuronate in the cytosol. UDPglucose:NAD+ oxidoreductase (EC 1.1.1.22), no gene assigned.
- NADH + H+ + 2,5-Diketo-3-deoxy-D-gluconate → NAD + 2-keto-3-deoxygluconate in the cytosol. 2-Dehydro-3-deoxy-D-gluconate:NAD+ 5-oxidoreductase (EC 1.1.1.125, 1.1.1.127), no gene assigned.
- NADH + H+ + D-Lyxulose → NAD + Xylitol in the cytosol. Xylitol:NAD+ 2-oxidoreductase (D-xylulose-forming) (EC 1.1.1.9), no gene assigned.
- NADPH + H+ + L-Lyxulose → NADP + Xylitol in the cytosol. Xylitol:NADP+ 4-oxidoreductase (L-xylulose-forming) (EC 1.1.1.10), no gene assigned.
- NADH + H+ + 2,3-Dioxo-L-gulonate → NAD + 3-Dehydro-L-gulonate in the cytosol. 3-Dehydro-L-gulonate:NAD+ 2-oxidoreductase (EC 1.1.1.130), no gene assigned.
- NADPH + H+ + 2,3-Dioxo-L-gulonate → NADP + 3-Dehydro-L-gulonate in the cytosol. 3-Dehydro-L-gulonate:NADP+ 2-oxidoreductase (EC 1.1.1.130), no gene assigned.
- L-ribulose-5-phosphate ⇌ D-Xylulose5-phosphate in the cytosol. L-ribulose-5-phosphate 4-epimerase (EC 5.1.3.4), no gene assigned.
- H2O + Glucuronide → Alcohol + Glucuronate in the cytosol. beta-D-Glucuronoside glucuronosohydrolase (EC 3.2.1.31), no gene assigned.

Subsystem: Pentose and glucuronate interconversions